Organism: Proteus mirabilis HI4320. Proteins placed by automatic annotation (unreviewed entries).

Sub-pathway: L-tryptophan from chorismate
Step 1 of 5: anthranilate synthase (EC 4.1.3.27). Genes: trpE (PMI1343, B4EWH3)
  chorismate + L-glutamine = anthranilate + pyruvate + L-glutamate + H(+) [RHEA:21732]
Step 4 of 5: indole-3-glycerol-phosphate synthase (EC 4.1.1.48); phosphoribosylanthranilate isomerase (EC 5.3.1.24). Genes: trpC (PMI1346, B4EWH6)
  1-(2-carboxyphenylamino)-1-deoxy-D-ribulose 5-phosphate + H(+) = (1S,2R)-1-C-(indol-3-yl)glycerol 3-phosphate + CO2 + H2O [RHEA:23476]
  N-(5-phospho-beta-D-ribosyl)anthranilate = 1-(2-carboxyphenylamino)-1-deoxy-D-ribulose 5-phosphate [RHEA:21540]

Pathway: L-tryptophan biosynthesis (amino-acid biosynthesis) in Proteus mirabilis HI4320.
